Organism: Cicer arietinum ICC4958
Source: Carietinum_icc4958Cyc enzyme list, placed on PMN pathways by enzyme name (computationally predicted pathway/genome database)

Steps:
1. a 2,3,4-saturated fatty acyl-[acp] + a malonyl-[acp] + H+ => a 3-oxoacyl-[acyl-carrier protein] + CO2 + a soluble [acyl-carrier protein] (EC 2.3.1.179, 2.3.1.41)
   no enzyme is linked to this step in the database
2. a 3-oxoacyl-[acyl-carrier protein] + NADPH + H+ => a (3R)-3-hydroxyacyl-[acyl-carrier protein] + NADP+ (EC 1.1.1.100)
   enzyme: 3-oxoacyl-[ACP] reductase, encoded by Ca_13730, Ca_29006, Ca_18415, Ca_22189
3. a (3R)-3-hydroxyacyl-[acyl-carrier protein] => a trans-2-enoyl-[acyl-carrier protein] + H2O (EC 4.2.1.59)
   enzyme: 3-hydroxyacyl-[acp] dehydratase, encoded by Ca_02546, Ca_28360, Ca_16302, Ca_29216
4. a trans-2-enoyl-[acyl-carrier protein] + NADH + H+ => a 2,3,4-saturated fatty acyl-[acp] + NAD+ (EC 1.3.1.9)
   enzyme: 2,3,4-saturated fatty acyl-[acp]:NAD+ oxidoreductase, encoded by Ca_05603, Ca_26018, Ca_17297, Ca_12771
5. NADPH + a trans-2-enoyl-[acyl-carrier protein] + H+ => a 2,3,4-saturated fatty acyl-[acp] + NADP+ (EC 1.3.1.10, 1.3.1.104, 1.3.1.39)
   enzyme: 2,3,4-saturated fatty acyl-[acp] dehydrogenase, encoded by Ca_00489
   follows step 3

Genes (13): Ca_13730, Ca_29006, Ca_18415, Ca_22189, Ca_02546, Ca_28360, Ca_16302, Ca_29216, Ca_05603, Ca_26018, Ca_17297, Ca_12771, Ca_00489

The pathway described above is: fatty acid elongation -- saturated

Identifier: FASYN-ELONG-PWY
Pathway class: Fatty Acid Biosynthesis
Linked pathways: an acetoacetyl-[acp] -> fatty acid biosynthesis initiation I
Evidence in the reference record: experimental

Summary (from the reference record of this pathway):
The existence of this pathway in Arabidopsis is supported by literature evidence. The computational assignments of enzymes and genes to the pathway remain to be validated. Condensing enzymes, KAS I and KAS II are responsible for the elongation steps from C4 to C16, and from C16 to C18, respectively.
